Glycine cleavage in Gudongella oleilytica W6

Genome GCF_004101785.1 (Tissierellia); 5 of 5 orthologous groups present.

- GcvP1, Glycine cleavage system protein P (pyridoxal-binding), N-terminal domain (COG0403; EC 1.4.4.2): EC328_RS03390 (WP_128425497.1, 467 aa), EC328_RS08670 (WP_128426419.1, 447 aa)
  N(6)-[(R)-lipoyl]-L-lysyl-[glycine-cleavage complex H protein] + glycine + H(+) = N(6)-[(R)-S(8)-aminomethyldihydrolipoyl]-L-lysyl-[glycine-cleavage complex H protein] + CO2
- GcvP2, Glycine cleavage system protein P (pyridoxal-binding), C-terminal domain (COG1003; EC 1.4.4.2): EC328_RS03395 (WP_206363909.1, 520 aa), EC328_RS08665 (WP_128426418.1, 484 aa)
  N(6)-[(R)-lipoyl]-L-lysyl-[glycine-cleavage complex H protein] + glycine + H(+) = N(6)-[(R)-S(8)-aminomethyldihydrolipoyl]-L-lysyl-[glycine-cleavage complex H protein] + CO2
- GcvT, Glycine cleavage system protein T (aminomethyltransferase) (COG0404; EC 2.1.2.10): EC328_RS08680 (WP_128426421.1, 366 aa)
  N(6)-[(R)-S(8)-aminomethyldihydrolipoyl]-L-lysyl-[protein] + (6S)-5,6,7,8-tetrahydrofolate = N(6)-[(R)-dihydrolipoyl]-L-lysyl-[protein] + (6R)-5,10-methylene-5,6,7,8-tetrahydrofolate + NH4(+)
- GcvH, Glycine cleavage system protein H (lipoate-binding) (COG0509): EC328_RS08675 (WP_128426420.1, 127 aa)
- Lpd, Dihydrolipoyl dehydrogenase (COG1249; EC 1.8.1.4): EC328_RS03645 (WP_128425544.1, 461 aa), EC328_RS08660 (WP_128426417.1, 471 aa), EC328_RS09830 (WP_128426627.1, 459 aa)
  N(6)-[(R)-dihydrolipoyl]-L-lysyl-[protein] + NAD(+) = N(6)-[(R)-lipoyl]-L-lysyl-[protein] + NADH + H(+)
